Glycolysis / Gluconeogenesis in Candidatus Kinetoplastidibacterium crithidiae TCC036E
Subsystem of KBase model GCF_000340825.1, a genome-scale metabolic model of Candidatus Kinetoplastidibacterium crithidiae TCC036E. It holds 11 reactions and 11 genes.
The model file names no subsystems; reactions are grouped by the subsystem or pathway that their identifiers have in BiGG, VMH, KEGG or MetaCyc, so a group may be only a fragment of its pathway.

- NAD + Phosphate + Glyceraldehyde3-phosphate ⇌ NADH + H+ + 1,3-Bisphospho-D-glycerate in the cytosol. D-Glyceraldehyde-3-phosphate:NAD+ oxidoreductase(phosphorylating) (EC 1.2.1.12, 1.2.1.59), encoded by CDEE_RS00640. KEGG R01061.
- ATP + 3-Phosphoglycerate ⇌ ADP + 1,3-Bisphospho-D-glycerate in the cytosol. ATP:3-phospho-D-glycerate 1-phosphotransferase (EC 2.7.2.3), encoded by CDEE_RS00645. KEGG R01512.
- Glyceraldehyde3-phosphate ⇌ Glycerone-phosphate in the cytosol. D-glyceraldehyde-3-phosphate aldose-ketose-isomerase (EC 5.3.1.1), encoded by CDEE_RS02620. KEGG R01015.
- 2-Phospho-D-glycerate ⇌ 3-Phosphoglycerate in the cytosol. 2-Phospho-D-glycerate 2,3-phosphomutase (EC 5.4.2.1, 5.4.2.11, 5.4.2.12), encoded by CDEE_RS03300. KEGG R01518.
- NAD + Ethanol ⇌ NADH + H+ + Acetaldehyde in the cytosol. Ethanol:NAD+ oxidoreductase (EC 1.1.1.1, 1.1.1.71), encoded by CDEE_RS01840. KEGG R00754.
- 2-Phospho-D-glycerate ⇌ H2O + Phosphoenolpyruvate in the cytosol. 2-phospho-D-glycerate hydro-lyase (phosphoenolpyruvate-forming) (EC 4.2.1.11), encoded by CDEE_RS02310. KEGG R00658.
- ATP + CoA + Acetate ⇌ PPi + AMP + Acetyl-CoA + H+ in the cytosol. Acetate:CoA ligase (AMP-forming) (EC 6.2.1.1), encoded by CDEE_RS02325. KEGG R00235.
- Acetyl-CoA + Dihydrolipoamide ⇌ CoA + S-Acetyldihydrolipoamide in the cytosol. acetyl-CoA:enzyme N6-(dihydrolipoyl)lysine S-acetyltransferase (EC 2.3.1.12), encoded by CDEE_RS01590. KEGG R02569.
- Lipoamide + 2-Hydroxyethyl-ThPP ⇌ TPP + S-Acetyldihydrolipoamide in the cytosol. 2-(alpha-Hydroxyethyl)thiamine diphosphate:lipoamide (EC 1.2.4.1), encoded by CDEE_RS01585. KEGG R03270.
- Pyruvate + TPP + H+ → CO2 + 2-Hydroxyethyl-ThPP in the cytosol. pyruvate:thiamin diphosphate acetaldehydetransferase (decarboxylating) (EC 1.2.4.1, 2.2.1.6, 4.1.1.1), encoded by (CDEE_RS02660 and CDEE_RS02665) or CDEE_RS01585. KEGG R00014.
- D-glucose-6-phosphate → Glucose-1-phosphate in the cytosol. alpha-D-Glucose 1-phosphate 1,6-phosphomutase (EC 5.4.2.2, 5.4.2.5), no gene assigned. KEGG R08639.